# Lysosome - Dermabacter jinjuensis
KEGG pathway djj04142
Organism: Dermabacter jinjuensis (Prokaryotes > Bacteria > Actinomycetota > Dermabacter)
Projected from a reference pathway through KEGG orthologs, so not all of it need apply to this organism.
Class: Cellular Processes > Transport and catabolism

Genes:
  COP05_01550: beta-N-acetylhexosaminidase [K12373; EC 3.2.1.52]
  COP05_09620: beta-hexosaminidase [K12373; EC 3.2.1.52]
  COP05_01020: hypothetical protein [K01186; EC 3.2.1.18]
  COP05_01045: sialidase [K01186; EC 3.2.1.18]
